Pyruvate fermentation in Cohnella xylanilytica

Class: Fermentation. Proteins placed by automatic annotation (unreviewed entries).

Sub-pathway: formate from pyruvate
Step 1 of 1: formate C-acetyltransferase (EC 2.3.1.54). Genes: pflB (H7B90_17490, A0A841U5A1)
  formate + acetyl-CoA = pyruvate + CoA [RHEA:11844]
